A KEGG organism pathway
Organism: Sphingopyxis terrae subsp. terrae (Prokaryotes > Bacteria > Alphaproteobacteria > Sphingopyxis)
Genes are placed on KEGG's reference pathway by orthology. The organism may not use every step.

[Reactions]
  2-Chloromaleylacetate => 2-Maleylacetate. 2-Chloromaleylacetate + NADH <=> 2-Maleylacetate + NAD+ + Cl- (R05355, EC 1.3.1.32). Catalysed by maleylacetate reductase: AOA14_07200.
  1,3,4,6-Tetrachloro-1,4-cyclohexadiene => 2,4,5-Trichloro-2,5-cyclohexadiene-1-ol. 1,3,4,6-Tetrachloro-1,4-cyclohexadiene + H2O <=> 2,4,5-Trichloro-2,5-cyclohexadiene-1-ol + Hydrochloric acid (R05369, EC 3.8.1.5). Catalysed by haloalkane dehalogenase: AOA14_11605.
  2,4,5-Trichloro-2,5-cyclohexadiene-1-ol => 2,5-Dichloro-2,5-cyclohexadiene-1,4-diol. 2,4,5-Trichloro-2,5-cyclohexadiene-1-ol + H2O <=> 2,5-Dichloro-2,5-cyclohexadiene-1,4-diol + Hydrochloric acid (R05370, EC 3.8.1.5). Catalysed by haloalkane dehalogenase: AOA14_11605.
  2,5-Dichloro-carboxymethylenebut-2-en-4-olide => 2,5-Dichloro-4-oxohex-2-enedioate. 2,5-Dichloro-carboxymethylenebut-2-en-4-olide + H2O <=> 2,5-Dichloro-4-oxohex-2-enedioate (R06835, EC 3.1.1.45). Catalysed by carboxymethylenebutenolidase: AOA14_08070.
  2,5-Dichloro-4-oxohex-2-enedioate => 2-Chloro-3-oxoadipate. 2,5-Dichloro-4-oxohex-2-enedioate + 2 NADH + 2 H+ <=> 2-Chloro-3-oxoadipate + Hydrochloric acid + 2 NAD+ (R06848, EC 1.3.1.32). Catalysed by maleylacetate reductase: AOA14_07200.
  Chloroacetic acid => Glycolate. Chloroacetic acid + H2O <=> Glycolate + Hydrochloric acid (R05287, EC 3.8.1.2). Catalysed by 2-haloacid dehalogenase: AOA14_13055.
  cis-2-Chloro-4-carboxymethylenebut-2-en-1,4-olide => 2-Chloromaleylacetate. cis-2-Chloro-4-carboxymethylenebut-2-en-1,4-olide + H2O <=> 2-Chloromaleylacetate (R05511, EC 3.1.1.45). Catalysed by carboxymethylenebutenolidase: AOA14_08070.
  trans-4-Carboxymethylenebut-2-en-4-olide => 2-Maleylacetate. trans-4-Carboxymethylenebut-2-en-4-olide + H2O <=> 2-Maleylacetate (R06838, EC 3.1.1.45). Catalysed by carboxymethylenebutenolidase: AOA14_08070.
  cis-4-Carboxymethylenebut-2-en-4-olide => 2-Maleylacetate. cis-4-Carboxymethylenebut-2-en-4-olide + H2O <=> 2-Maleylacetate (R03893, EC 3.1.1.45). Catalysed by carboxymethylenebutenolidase: AOA14_08070.
  Protoanemonin => cis-Acetylacrylate. Protoanemonin + H2O <=> cis-Acetylacrylate (R05510, EC 3.1.1.45). Catalysed by carboxymethylenebutenolidase: AOA14_08070.
  beta-1,2,3,4,5,6-Hexachlorocyclohexane => beta-2,3,4,5,6-Pentachlorocyclohexanol. beta-1,2,3,4,5,6-Hexachlorocyclohexane + H2O <=> beta-2,3,4,5,6-Pentachlorocyclohexanol + Hydrochloric acid (R07669, EC 3.8.1.5). Catalysed by haloalkane dehalogenase: AOA14_11605.
  beta-2,3,4,5,6-Pentachlorocyclohexanol => beta-2,3,5,6-Tetrachloro-1,4-cyclohexanediol. beta-2,3,4,5,6-Pentachlorocyclohexanol + H2O <=> beta-2,3,5,6-Tetrachloro-1,4-cyclohexanediol + Hydrochloric acid (R07670, EC 3.8.1.5). Catalysed by haloalkane dehalogenase: AOA14_11605.
  2,3,5-Trichlorodienelactone => 2,3,5-Trichloromaleylacetate. 2,3,5-Trichlorodienelactone + H2O <=> 2,3,5-Trichloromaleylacetate (R09136, EC 3.1.1.45). Catalysed by carboxymethylenebutenolidase: AOA14_08070.
  2,3,5-Trichloromaleylacetate => 2,4-Dichloro-3-oxoadipate. 2,3,5-Trichloromaleylacetate + 2 NADH + 2 H+ <=> 2,4-Dichloro-3-oxoadipate + 2 NAD+ + Hydrochloric acid (R09137, EC 1.3.1.32). Catalysed by maleylacetate reductase: AOA14_07200.
  2,3,5-Trichloromaleylacetate => 2,4-Dichloro-3-oxoadipate. 2,3,5-Trichloromaleylacetate + 2 NADPH + 2 H+ <=> 2,4-Dichloro-3-oxoadipate + 2 NADP+ + Hydrochloric acid (R09138, EC 1.3.1.32). Catalysed by maleylacetate reductase: AOA14_07200.

[Compounds on the reference map, across all species]
CO2; Succinate; Catechol; Phenol; Glycolate; Hydroquinone; 2-Hydroxymuconate semialdehyde; Benzene; 4-Chlorophenol; 2-Maleylacetate; 4-Chlorocatechol; Pentachlorophenol; 2,4-Dichlorophenol; Benzene-1,2,4-triol; 3,5-Dichlorocatechol; Tetrachlorohydroquinone; 2-Chloro-cis,cis-muconate; 3-Chloro-cis,cis-muconate; 2,4-Dichlorophenoxyacetate; 2,4-Dichloro-cis,cis-muconate; cis-1,2-Dihydrobenzene-1,2-diol; cis-4-Carboxymethylenebut-2-en-4-olide; 2-Chloro-2,5-dihydro-5-oxofuran-2-acetate; cis-2-Chloro-4-carboxymethylenebut-2-en-1,4-olide; trans-2-Chloro-4-carboxymethylenebut-2-en-1,4-olide; 3-Chlorocatechol; 6-Chlorobenzene-1,2,4-triol; 2-Chloromaleylacetate; 1,2,4-Trichlorobenzene; gamma-Pentachlorocyclohexene; 1,3,4,6-Tetrachloro-1,4-cyclohexadiene; 2,4,5-Trichloro-2,5-cyclohexadiene-1-ol; 2,5-Dichloro-2,5-cyclohexadiene-1,4-diol; 2,5-Dichlorohydroquinone; Chlorohydroquinone; 2,5-Dichlorophenol; cis,cis-4-Hydroxymuconic semialdehyde; Chloroacetic acid; beta-1,2,3,4,5,6-Hexachlorocyclohexane; delta-3,4,5,6-Tetrachlorocyclohexene; Chlorobenzene; Lindane; 4-Chlorophenoxyacetate; 5-Chloro-2-hydroxymuconic semialdehyde; Protoanemonin; cis-Acetylacrylate; 1,4-Dichlorobenzene; 3,6-Dichloro-cis-1,2-dihydroxycyclohexa-3,5-diene; 3,6-Dichlorocatechol; 2,5-Dichloro-cis,cis-muconate; 2,6-Dichlorophenol; 2,6-Dichlorohydroquinone; 2,4,6-Trichlorophenol; 2,3,6-Trichlorohydroquinone; 2,4,5-Trichlorophenoxyacetic acid; 2,4,5-Trichlorophenol; 5-Chloro-1,2,4-trihydroxybenzene; 2-Hydroxy-1,4-benzoquinone; 5,6-Dichloro-1,3-cyclohexadiene; 3,4,6-Trichlorocatechol; 3,4,6-Trichloro-cis-1,2-dihydroxycyclohexa-3,5-diene; 2,3,5-Trichloro-cis,cis-muconate; 2,5-Dichloro-carboxymethylenebut-2-en-4-olide; 2,5-Dichloro-4-oxohex-2-enedioate; 2-Chloro-3-oxoadipate; 3-Chloro-cis-1,2-dihydroxycyclohexa-3,5-diene; trans-4-Carboxymethylenebut-2-en-4-olide; 2,4-Dichloroaniline; 4-Chloroaniline; beta-2,3,4,5,6-Pentachlorocyclohexanol; beta-2,3,5,6-Tetrachloro-1,4-cyclohexanediol; 3-Chloro-2-hydroxymuconic semialdehyde; 1,2,3,4-Tetrachlorobenzene; cis-Chlorobenzene dihydrodiol; Tetrachlorocatechol; Tetrachloro-cis,cis-muconate; 2,3,5-Trichlorodienelactone; 2,3,5-Trichloromaleylacetate; 2,4-Dichloro-3-oxoadipate; Chloranil; 2,6-Dichloro-p-benzoquinone; 2,5-Dichloro-p-benzoquinone; 5-Chloro-2-hydroxy-p-benzoquinone

Name of this pathway: Chlorocyclohexane and chlorobenzene degradation - Sphingopyxis terrae subsp. terrae
KEGG pathway ster00361
Class: Metabolism > Xenobiotics biodegradation and metabolism

[Related pathways]
  Citrate cycle (TCA cycle); Benzoate degradation; Glyoxylate and dicarboxylate metabolism
